A KEGG organism pathway
Organism: Mannheimia varigena USDA-ARS-USMARC-1312 (Prokaryotes > Bacteria > other Gammaproteobacteria > Mannheimia)
Derived from the reference map by orthology, which does not show that the pathway is active here.

Reactions
1-Hydroxymethylnaphthalene => 1-Naphthaldehyde. 1-Hydroxymethylnaphthalene + NAD+ <=> 1-Naphthaldehyde + NADH + H+ (R06917, EC 1.1.1.1). Catalysed by S-(hydroxymethyl)glutathione dehydrogenase / alcohol dehydrogenase: X874_17430; acetaldehyde dehydrogenase / alcohol dehydrogenase: X874_14010.
(2-Naphthyl)methanol => 2-Naphthaldehyde. (2-Naphthyl)methanol + NAD+ <=> 2-Naphthaldehyde + NADH + H+ (R06927, EC 1.1.1.1). Catalysed by S-(hydroxymethyl)glutathione dehydrogenase / alcohol dehydrogenase: X874_17430; acetaldehyde dehydrogenase / alcohol dehydrogenase: X874_14010.

Name of this pathway: Naphthalene degradation - Mannheimia varigena USDA-ARS-USMARC-1312
KEGG pathway mvg00626
Class: Metabolism > Xenobiotics biodegradation and metabolism
